Trehalose biosynthesis in Natronorubrum aibiense

Class: Glycan biosynthesis. Proteins placed by automatic annotation (unreviewed entries).

Member: trehalose-phosphatase (EC 3.1.3.12). Genes: otsB (GCU68_20910, A0A5P9PA20)
  alpha,alpha-trehalose 6-phosphate + H2O = alpha,alpha-trehalose + phosphate [RHEA:23420]
